AGORA2 Flavonifractor plautii ERR1022312: Beta-alanine metabolism
Organism: Flavonifractor plautii ERR1022312
3 reactions and 1 gene.

1. Aminobutyraldehyde Dehydrogenase, EC 1.2.1.-, 1.2.1.19, 1.2.1.3
   4-Aminobutanal + Water + Nicotinamide adenine dinucleotide → 4-Aminobutanoate + 2 proton + Nicotinamide adenine dinucleotide - reduced  (cytosol)
   Genes: ERR1022312.contigs.RAST.CDS.2218

2. 4-Aminobutyraldehyde:nad[c]+ oxidoreductase, EC 1.2.1.3
   4-Aminobutanal + Water + Nicotinamide adenine dinucleotide phosphate ⇌ 4-Aminobutanoate + 2 proton + Nicotinamide adenine dinucleotide phosphate - reduced  (cytosol)
   Genes: ERR1022312.contigs.RAST.CDS.2218

3. Beta-Aminopropion Aldehyde:NAD+ Oxidoreductase
   beta-Aminopropion aldehyde + Water + Nicotinamide adenine dinucleotide → beta-alanine + 2 proton + Nicotinamide adenine dinucleotide - reduced  (cytosol)
   Genes: ERR1022312.contigs.RAST.CDS.2218